Proteasomal Pup-dependent pathway in Candidatus Protofrankia datiscae

Class: Protein degradation. Proteins placed by automatic annotation (unreviewed entries).

Other members. Genes: pafA (FsymDg_2220, F8AZ27), prcA (FsymDg_2222, F8AZM1), prcB (FsymDg_2223, F8AZM2), pup (FsymDg_2225, F8AZM4)
